Lipoate biosynthesis in Xanthomonas oryzae pv. oryzae PXO99A

Genome GCF_000019585.2 (Gammaproteobacteria); 2 of 3 orthologous groups present.

- LipA, Lipoate synthase (COG0320; EC 2.8.1.8): PXO_RS04225 (WP_011260331.1, 337 aa)
- LipB, Lipoate-protein ligase B (COG0321; EC 2.3.1.181): PXO_RS04220 (WP_011260332.1, 232 aa)
Not found in this genome: LplA (COG0095)
